Target: A0A8I6A9Q7
Organism: Rattus norvegicus (translated from human by orthology)
Evidence: text mining, prediction, high-throughput screens or automatic expansion of pathway diagrams; not curated as such by hand
Identifier: A0A8I6A9Q7

Text-mined or predicted regulation:
Transcription factors without a cited paper, each regulates transcription of A0A8I6A9Q7: A0A8I5ZMQ8, Tfap2c [PAZAR, DoRothEA confidence D]